EMBL GEMs Bauldia litoralis ATCC 35022: Nucleotide Metabolism
Organism: Bauldia litoralis ATCC 35022
3 reactions and 3 genes.
The model file names no subsystems; reactions are grouped by the subsystem or pathway that their identifiers have in BiGG, VMH, KEGG or MetaCyc, so a group may be only a fragment of its pathway.

1. Adenylate kinase (Inorganic triphosphate) (ADK2), EC 2.7.4.3
   AMP + Inorganic triphosphate ⇌ ADP + Diphosphate  (cytosol)
   Genes: WP_090875604.1

2. CTP synthase  NH3 (CTPS1), EC 6.3.4.2
   ATP + Ammonium + UTP → ADP + CTP + 2 H+ + Phosphate  (cytosol)
   Genes: WP_090875133.1

3. 5-Methylcytosine aminohydrolase (MCSNAH), EC 3.5.4.1
   H+ + H2O + 5-Methylcytosine ⇌ Ammonium + Thymine  (cytosol)
   Genes: WP_090876368.1